EMBL GEMs Corynebacterium freneyi DNF00450: Pentose phosphate pathway
Organism: Corynebacterium freneyi DNF00450
10 reactions and 8 genes.
The model file names no subsystems; reactions are grouped by the subsystem or pathway that their identifiers have in BiGG, VMH, KEGG or MetaCyc, so a group may be only a fragment of its pathway.

1. Sedoheptulose 1,7-bisphosphate D-glyceraldehyde-3-phosphate-lyase (FBA3), EC 4.1.2.13
   Sedoheptulose 1,7-bisphosphate ⇌ Dihydroxyacetone phosphate + D-Erythrose 4-phosphate  (cytosol)
   Genes: WP_035122428.1

2. Transaldolase (TALA), EC 2.2.1.2
   Glyceraldehyde 3-phosphate + Sedoheptulose 7-phosphate ⇌ D-Erythrose 4-phosphate + D-Fructose 6-phosphate  (cytosol)
   Genes: WP_035124047.1

3. Transketolase (TKT2), EC 2.2.1.1
   D-Erythrose 4-phosphate + D-Xylulose 5-phosphate ⇌ D-Fructose 6-phosphate + Glyceraldehyde 3-phosphate  (cytosol)
   Genes: WP_035124048.1

4. Transketolase (TKT1), EC 2.2.1.1
   Alpha-D-Ribose 5-phosphate + D-Xylulose 5-phosphate ⇌ Glyceraldehyde 3-phosphate + Sedoheptulose 7-phosphate  (cytosol)
   Genes: WP_035124048.1

5. Glucose 6-phosphate dehydrogenase (G6PDH2r), EC 1.1.1.49
   D-Glucose 6-phosphate + Nicotinamide adenine dinucleotide phosphate ⇌ 6-phospho-D-glucono-1,5-lactone + H+ + Nicotinamide adenine dinucleotide phosphate - reduced  (cytosol)
   Genes: WP_052054502.1

6. 6-phosphogluconolactonase (PGL), EC 3.1.1.31
   6-phospho-D-glucono-1,5-lactone + H2O → 6-Phospho-D-gluconate + H+  (cytosol)
   Genes: WP_035124043.1

7. Phosphogluconate dehydrogenase (GND), EC 1.1.1.44
   6-Phospho-D-gluconate + Nicotinamide adenine dinucleotide phosphate → CO2 + Nicotinamide adenine dinucleotide phosphate - reduced + D-Ribulose 5-phosphate  (cytosol)
   Genes: WP_084082944.1

8. Ribulose 5-phosphate 3-epimerase (RPE), EC 5.1.3.1
   D-Ribulose 5-phosphate ⇌ D-Xylulose 5-phosphate  (cytosol)
   Genes: WP_035124017.1

9. Ribose-5-phosphate isomerase (RPI), EC 5.3.1.6
   Alpha-D-Ribose 5-phosphate ⇌ D-Ribulose 5-phosphate  (cytosol)
   Genes: WP_035123591.1

10. Sedoheptulose-bisphosphatase (SBP), EC 3.1.3.37
   H2O + Sedoheptulose 1,7-bisphosphate → Phosphate + Sedoheptulose 7-phosphate  (cytosol)

Genes: WP_035122428.1, WP_052054502.1, WP_084082944.1, WP_035124043.1, WP_035124017.1, WP_035123591.1, WP_035124047.1, WP_035124048.1